Pathway: Neutrophil extracellular trap formation - Apodemus sylvaticus (European woodmouse)
KEGG pathway asyl04613
Organism: Apodemus sylvaticus (European woodmouse) (Eukaryotes > Animals > Mammals > Rodents)
Genes are placed on KEGG's reference pathway by orthology. The organism may not use every step.
Class: Organismal Systems > Immune system

Interactions and regulation (reference wiring, genes placed by orthology)
* Key: -> activation, -| inhibition, => induced expression, =| repressed expression, --- binding, -+- dissociation, ..> indirect effect, -/- lost interaction, ... state change.
* Fcgr3a -> Syk
* Syk -> Map3k7
* Map3k7 -> Map2k1/Map2k2 (phosphorylation)
* Map2k1/Map2k2 -> Mapk1/Mapk3 (phosphorylation)
* Mapk1/Mapk3 -> the complex of Cybb + 127671487 [CYBA] + Ncf1 + Ncf2 + Rac1/Rac2 + Ncf4 (indirect effect)
* the complex of Cybb + 127671487 [CYBA] + Ncf1 + Ncf2 + Rac1/Rac2 + Ncf4 -> Hydrogen peroxide/Superoxide
* Hydrogen peroxide/Superoxide -> 127671163 [ELANE] (indirect effect)
* 127671163 [ELANE] ... 127671163 [ELANE]
* Raf1 -> Map2k1/Map2k2 (phosphorylation)
* Tlr7/Tlr8 -> the complex of Cybb + 127671487 [CYBA] + Ncf1 + Ncf2 + Rac1/Rac2 + Ncf4 (indirect effect)
* 12-O-Tetradecanoylphorbol 13-acetate -> Prkca/Prkcb/Prkcg (indirect effect)
* Prkca/Prkcb/Prkcg -> Atg7
* Prkca/Prkcb/Prkcg -> the complex of Cybb + 127671487 [CYBA] + Ncf1 + Ncf2 + Rac1/Rac2 + Ncf4 (indirect effect)
* Src -> Fcgr1a; Itgam/Itgb2; Itgal/Itgb2; Clec7a; Itgam; Cr1l; C5ar1
* Clec7a --- Syk
* Syk -> Plcb2 group (Plcb2, Plcb1, Plcb4, Plcb3, Plcg1, Plcg2); Pik3cd group (Pik3cd, Pik3ca, Pik3cb, Pik3r1, Pik3r2, Pik3r3)
* Syk -> Mapk1/Mapk3 (indirect effect)
* Plcb2 group -> Diacylglycerol; D-myo-Inositol 1,4,5-trisphosphate
* Diacylglycerol -> Prkca/Prkcb/Prkcg
* Pik3cd group -> Phosphatidylinositol-3,4,5-trisphosphate
* Phosphatidylinositol-3,4,5-trisphosphate -> Akt2/Akt1/Akt3; Nfkb1/Rela
* Akt2/Akt1/Akt3 -> Mtor (indirect effect)
* Mtor -> Atg7 (indirect effect)
* Itgal/Itgb2 --- Syk
* Itgam/Itgb2 --- Syk
* C5ar1 --- Syk
* C5ar1 -> Calcium cation (indirect effect)
* Calcium cation -> Padi4 (indirect effect)
* Padi4 ... Padi4
* Cr1l --- Syk
* Cr1l -> Calcium cation (indirect effect)
* Itgam --- Syk
* Itgam -> Calcium cation (indirect effect)
* Vdac1 group (Vdac1, Vdac2, Vdac3, Slc25a4, Slc25a5, Slc25a31, Ppif) -> Hydrogen peroxide/Superoxide (indirect effect)
* Mpo ... Mpo
* beta-D-Glucan -> Itgam/Itgb2; Itgal/Itgb2
* beta-D-Glucan -> Clec7a
* Mannan -> Itgam/Itgb2; Itgal/Itgb2
* Formylmethionyl-leucyl-phenylalanine methyl ester -> Fpr1 group (Fpr1, Fpr2, 127673562 [FPRL], 127673565 [FPRL], 127673566 [FPRL], 127673567 [FPRL], 127673568 [FPRL], 127673762 [FPRL], 127673765 [FPRL], 127673768 [FPRL], 127673770 [FPRL], 127673972 [FPRL], 127673986 [FPRL])
* Fpr1 group -> Plcb2 group; Pik3cd group (indirect effect)
* C3 -> Itgam
* C3 -> Cr1l
* 127685284 [C5] -> C5ar1
* Lipopolysaccharide -> Tlr2; Tlr4
* Tlr4 -> Mapk12 group (Mapk12, Mapk11, Mapk14, Mapk13) (indirect effect)
* Tlr2 -> Mapk1/Mapk3 (indirect effect)
* the complex of Itga2b + Itgb3 --- Fga/Fgb/Fgg
* Fga/Fgb/Fgg --- Itgam/Itgb2
* Hmgb1 group (Hmgb1, 127668879 [HMGB1], 127683196 [HMGB1], 127684207 [HMGB1], 127696334 [HMGB1]) -> Tlr2; Tlr4
* Vwf --- Itgam/Itgb2
* Selp -> Selplg
* Hmgb1 group -> Ager
* 127689464 [CASP1] -> Gsdmd

Genes
* Pik3cd (127681686): phosphatidylinositol-4,5-bisphosphate 3-kinase catalytic subunit alpha/beta/delta [K00922; EC 2.7.1.153]
* Pik3ca (127683433): phosphatidylinositol-4,5-bisphosphate 3-kinase catalytic subunit alpha/beta/delta [K00922; EC 2.7.1.153]
* Pik3cb (127689538): phosphatidylinositol-4,5-bisphosphate 3-kinase catalytic subunit alpha/beta/delta [K00922; EC 2.7.1.153]
* Plcg1 (127686195): phosphatidylinositol phospholipase C, gamma-1 [K01116; EC 3.1.4.11]
* 127671163: neutrophil elastase [K01327; EC 3.4.21.37]
* 127689464: caspase 1 [K01370; EC 3.4.22.36]
* Nfkb1 (127682655): nuclear factor NF-kappa-B p105 subunit [K02580]
* Pik3r1 (127667050): phosphoinositide-3-kinase regulatory subunit alpha/beta/delta [K02649]
* Pik3r2 (127668454): phosphoinositide-3-kinase regulatory subunit alpha/beta/delta [K02649]
* Pik3r3 (127681120): phosphoinositide-3-kinase regulatory subunit alpha/beta/delta [K02649]
* Prkca (127693343): classical protein kinase C alpha type [K02677; EC 2.7.11.13]
* Vwf (127679227): (RefSeq) LOW QUALITY PROTEIN: von Willebrand factor [K03900]
* Fga (127683220): (RefSeq) fibrinogen alpha chain [K03903]
* Fgb (127683223): (RefSeq) fibrinogen beta chain [K03904]
* Fgg (127683228): (RefSeq) fibrinogen gamma chain [K03905]
* C3 (127693065): (RefSeq) complement C3 [K03990]
* 127685284: complement component 5 [K03994]
* C5ar1 (127676308): (RefSeq) C5a anaphylatoxin chemotactic receptor 1 [K04010]
* Cr1l (127697123): complement component (3b/4b) receptor 1 [K04011]
* Fpr1 (127673998): (RefSeq) fMet-Leu-Phe receptor isoform X1 [K04172]
* 127673562: formyl peptide receptor 2-like isoform X1 [K04173]
* Fpr2 (127673564): (RefSeq) N-formyl peptide receptor 2 [K04173]
* 127673565: formyl peptide receptor 2-like [K04173]
* 127673566: formyl peptide receptor 2-like [K04173]
* 127673567: formyl peptide receptor 2-like [K04173]
* 127673568: formyl peptide receptor-related sequence 3-like [K04173]
* 127673762: formyl peptide receptor-related sequence 7-like [K04173]
* 127673765: formyl peptide receptor-related sequence 7 [K04173]
* 127673768: formyl peptide receptor-related sequence 7-like [K04173]
* 127673770: formyl peptide receptor-related sequence 7-like [K04173]
* 127673972: formyl peptide receptor-related sequence 3-like [K04173]
* 127673986: formyl peptide receptor-related sequence 3 [K04173]
* Raf1 (127679072): RAF proto-oncogene serine/threonine-protein kinase [K04366; EC 2.7.11.1]
* Map2k1 (127688925): mitogen-activated protein kinase kinase 1 [K04368; EC 2.7.12.2]
* Map2k2 (127670680): mitogen-activated protein kinase kinase 2 [K04369; EC 2.7.12.2]
* Mapk1 (127665757): (RefSeq) mitogen-activated protein kinase 1 [K04371; EC 2.7.11.24]
* Mapk3 (127696363): (RefSeq) mitogen-activated protein kinase 3 [K04371; EC 2.7.11.24]
* Rac1 (127673107): (RefSeq) ras-related C3 botulinum toxin substrate 1 [K04392]
* Map3k7 (127680606): mitogen-activated protein kinase kinase kinase 7 [K04427; EC 2.7.11.25]
* Mapk12 (127667557): p38 MAP kinase [K04441; EC 2.7.11.24]
* Mapk11 (127667558): p38 MAP kinase [K04441; EC 2.7.11.24]
* Mapk14 (127669916): p38 MAP kinase [K04441; EC 2.7.11.24]
* Mapk13 (127669983): p38 MAP kinase [K04441; EC 2.7.11.24]
* Akt2 (127672764): RAC serine/threonine-protein kinase [K04456; EC 2.7.11.1]
* Akt1 (127686902): RAC serine/threonine-protein kinase [K04456; EC 2.7.11.1]
* Akt3 (127697194): RAC serine/threonine-protein kinase [K04456; EC 2.7.11.1]
* Rela (127692218): transcription factor p65 [K04735]
* Clcn3 (127668719): chloride channel 3/4/5 [K05012]
* Clcn5 (127674955): chloride channel 3/4/5 [K05012]
* Clcn4 (127675449): chloride channel 3/4/5 [K05012]
* Tlr7 (127674803): toll-like receptor 7 [K05404]
* Actb (127672380): (RefSeq) actin, cytoplasmic 1 [K05692]
* Actg1 (127693448): (RefSeq) actin, cytoplasmic 2 [K05692]
* Src (127686172): tyrosine-protein kinase Src [K05704; EC 2.7.10.2]
* Itgal (127695757): (RefSeq) integrin alpha-L isoform X1 [K05718]
* Syk (127664684): spleen tyrosine kinase [K05855; EC 2.7.10.2]
* Plcb2 (127685738): phosphatidylinositol phospholipase C, beta [K05858; EC 3.1.4.11]
* Plcb1 (127685966): phosphatidylinositol phospholipase C, beta [K05858; EC 3.1.4.11]
* Plcb4 (127685968): phosphatidylinositol phospholipase C, beta [K05858; EC 3.1.4.11]
* Plcb3 (127691402): phosphatidylinositol phospholipase C, beta [K05858; EC 3.1.4.11]
* Plcg2 (127671978): phosphatidylinositol phospholipase C, gamma-2 [K05859; EC 3.1.4.11]
* Vdac1 (127694546): voltage-dependent anion channel protein 1 [K05862]
* Slc25a4 (127668749): solute carrier family 25 (mitochondrial adenine nucleotide translocator), member 4/5/6/31 [K05863]
* Slc25a5 (127675241): solute carrier family 25 (mitochondrial adenine nucleotide translocator), member 4/5/6/31 [K05863]
* Slc25a31 (127682371): solute carrier family 25 (mitochondrial adenine nucleotide translocator), member 4/5/6/31 [K05863]
* Hdac2 (127669561): (RefSeq) histone deacetylase 2 [K06067; EC 3.5.1.98]
* Hdac1 (127681333): (RefSeq) histone deacetylase 1 [K06067; EC 3.5.1.98]
* 127691198: platelet glycoprotein Ib alpha chain [K06261]
* Gp1ba (127695083): platelet glycoprotein Ib alpha chain [K06261]
* Itgam (127695498): (RefSeq) integrin alpha-M [K06461]
* Fcgr3a (127697827): (RefSeq) low affinity immunoglobulin gamma Fc region receptor III-A isoform X1 [K06463]
* Itgb2 (127670200): (RefSeq) integrin beta-2 isoform X1 [K06464]
* Itga2b (127694710): (RefSeq) integrin alpha-IIb isoform X1 [K06476]
* Itgb3 (127695333): (RefSeq) integrin beta-3 [K06493]
* Selp (127697525): selectin, platelet [K06496]
* Fcgr1a (127682943): high affinity immunoglobulin gamma Fc receptor I [K06498]
* Selplg (127672641): selectin P ligand [K06544]
* Mtor (127681663): serine/threonine-protein kinase mTOR [K07203; EC 2.7.11.1]
* Rac2 (127667509): (RefSeq) ras-related C3 botulinum toxin substrate 2 [K07860]
* 127671487: cytochrome b-245, alpha polypeptide [K08009]
* Ncf2 (127697577): neutrophil cytosolic factor 2 [K08010]
* Ncf1 (127673077): neutrophil cytosolic factor 1 [K08011]
* Ncf4 (127667750): neutrophil cytosolic factor 4 [K08012]
* Atg7 (127679061): ubiquitin-like modifier-activating enzyme ATG7 [K08337]
* Ppif (127690529): peptidyl-prolyl isomerase F (cyclophilin D) [K09565; EC 5.2.1.8]
* Aqp9 (127688846): aquaporin-9 [K09877]
* Clec7a (127679289): C-type lectin domain family 7 member A [K10074]
* Tlr2 (127683219): (RefSeq) toll-like receptor 2 [K10159]
* Tlr4 (127680878): toll-like receptor 4 [K10160]
* Tlr8 (127674805): toll-like receptor 8 [K10170]
* Mpo (127694027): (RefSeq) myeloperoxidase [K10789; EC 1.11.2.2]
* 127668879: high mobility group protein B1-like [K10802]
* Hmgb1 (127673380): (RefSeq) high mobility group protein B1 [K10802]
* 127683196: high mobility group protein B1-like [K10802]
* 127684207: high mobility group protein B1-like [K10802]
* 127696334: LOW QUALITY PROTEIN: high mobility group protein B1-like [K10802]
* 127664394: core histone macro-H2A.1 isoform X1 [K11251]
* 127664445: histone H2A type 1-B-like [K11251]
* 127664453: histone H2A type 1-B-like [K11251]
* 127664455: histone H2A type 1-H-like [K11251]
* 127664456: histone H2A type 1-B [K11251]
* 127664457: histone H2A type 1-B [K11251]
* 127664458: histone H2A type 4 [K11251]
* 127664677: histone H2A.Z-like [K11251]
* 127665105: histone H2A type 1-B [K11251]
* 127665106: histone H2A type 1-B [K11251]
* 127665107: histone H2A type 1-B [K11251]
* 127665108: histone H2A type 1-B [K11251]
* 127665109: histone H2A type 1-B-like [K11251]
* 127665111: histone H2A type 1-B [K11251]
* 127665112: histone H2A type 1-H [K11251]
* 127669692: core histone macro-H2A.2 [K11251]
* 127675215: histone H2A-Bbd type 1-like [K11251]
* 127675809: histone H2A-Bbd type 2/3-like [K11251]
* 127678084: LOW QUALITY PROTEIN: histone H2A.Z-like [K11251]
* 127679356: histone H2A.J [K11251]
* 127682650: histone H2A.Z [K11251]
* 127682948: histone H2A type 2-A [K11251]
* 127682950: histone H2A type 2-A [K11251]
* 127682952: histone H2A type 2-C [K11251]
* 127682954: histone H2A type 2-B [K11251]
* 127686700: histone H2A.Z-like [K11251]
* 127689182: histone H2AX [K11251]
* 127693371: histone H2A type 3 [K11251]
* 127696101: histone H2A.V isoform X1 [K11251]
* 127664447: histone H2B type 1-C/E/F/G/I-like [K11252]
* 127664459: histone H2B type 1-A [K11252]
* 127664460: histone H2B type 1-C/E/F/G/I [K11252]
* 127664461: histone H2B type 1-C/E/F/G/I [K11252]
* 127664462: histone H2B type 1-C/E/F/G/I [K11252]
* 127665098: histone H2B type 1-C/E/F/G/I-like isoform X1 [K11252]
* 127665099: histone H2B type 1-C/E/F/G/I-like [K11252]
* 127665100: histone H2B type 1-C/E/F/G/I-like isoform X1 [K11252]
* 127665101: histone H2B type 1-C/E/F/G/I-like isoform X1 [K11252]
* 127665103: histone H2B type 1-M-like [K11252]
* 127665113: histone H2B type 1-K [K11252]
* 127665114: histone H2B type 1-C/E/F/G/I [K11252]
* 127666616: histone H2B variant L1 [K11252]
* 127675785: histone H2B type 1-B-like [K11252]
* 127682946: histone H2B type 2-F [K11252]
* 127682953: histone H2B type 1-K-like [K11252]
* 127693369: histone H2B type 3-B [K11252]
* 127693373: H2B.U histone 2 [K11252]
* 127664450: histone H3 [K11253]
* 127664451: histone H3 [K11253]
* 127664452: histone H3.1 [K11253]
* 127664470: histone H3-like [K11253]
* 127664554: uncharacterized protein LOC127664554 [K11253]
* 127665104: histone H3 [K11253]
* 127665117: uncharacterized protein LOC127665117 [K11253]
* 127665119: histone H3.1-like [K11253]
* 127671294: histone H3.3A-like [K11253]
* 127678774: histone H3.3A-like [K11253]
* 127682945: histone H3 [K11253]
* 127682949: histone H3-like [K11253]
* 127682951: histone H3-like [K11253]
* 127687897: uncharacterized protein LOC127687897 [K11253]
* H3-4 (127693370): (RefSeq) histone H3.1t [K11253]
* 127694257: histone H3.3A [K11253]
* 127697415: histone H3.3A [K11253]
* 127664465: histone H4 [K11254]
* 127664466: histone H4 [K11254]
* 127665115: histone H4 [K11254]
* 127665116: histone H4 [K11254]
* 127679357: histone H4 [K11254]
* 127679359: histone H4 [K11254]
* 127682194: histone H4 [K11254]
* Hat1 (127685451): (RefSeq) histone acetyltransferase type B catalytic subunit [K11303; EC 2.3.1.48]
* Hdac3 (127664029): (RefSeq) histone deacetylase 3 [K11404; EC 3.5.1.98]
* Hdac4 (127692180): (RefSeq) histone deacetylase 4 isoform X1 [K11406; EC 3.5.1.98]
* Hdac5 (127693305): (RefSeq) histone deacetylase 5 isoform X1 [K11406; EC 3.5.1.98]
* Hdac6 (127675149): (RefSeq) histone deacetylase 6 isoform X1 [K11407; EC 3.5.1.98]
* Hdac7 (127668111): (RefSeq) histone deacetylase 7 isoform X1 [K11408; EC 3.5.1.98]
* Hdac9 (127687385): (RefSeq) histone deacetylase 9 isoform X1 [K11409; EC 3.5.1.98]
* Hdac11 (127678952): (RefSeq) histone deacetylase 11 [K11418; EC 3.5.1.98]
* 127688492: cathelicidin antimicrobial peptide [K13916]
* Vdac2 (127690508): voltage-dependent anion channel protein 2 [K15040]
* Vdac3 (127668596): voltage-dependent anion channel protein 3 [K15041]
* Hdac10 (127667554): (RefSeq) polyamine deacetylase HDAC10 isoform X1 [K18671; EC 3.5.1.98]
* Prkcb (127696960): classical protein kinase C beta type [K19662; EC 2.7.11.13]
* Prkcg (127667109): classical protein kinase C gamma type [K19663; EC 2.7.11.13]
* Ager (127670073): receptor for advanced glycosylation end products [K19722]
* Gsdmd (127667919): gasdermin-D [K20917]
* Cybb (127675197): NADPH oxidase 2 [K21421; EC 1.-.-.-]
* Padi4 (127681545): protein-arginine deiminase 4 [K24669; EC 3.5.3.15]
